# Serotonergic synapse - Delphinus delphis (saddleback dolphin)
KEGG pathway ddp04726
Organism: Delphinus delphis (saddleback dolphin) (Eukaryotes > Animals > Mammals > Artiodactyla)
Genes are placed on KEGG's reference pathway by orthology. The organism may not use every step.
Class: Organismal Systems > Nervous system

Serotonin (5-Hydroxytryptamine, 5-HT) is a monoamine neurotransmitter that plays important roles in physiological functions such as learning and memory, emotion, sleep, pain, motor function and endocrine secretion, as well as in pathological states including abnormal mood and cognition. Once released from presynaptic axonal terminals, 5-HT binds to receptors, which have been divided into 7 subfamilies on the basis of conserved structures and signaling mechanisms. These families include the ionotropic 5-HT3 receptors and G-protein-coupled 5-HT receptors, the 5-HT1 (Gi /Go -coupled), 5-HT2(Gq-coupled), 5-HT4/6/7 (Gs-coupled) and 5-HT5 receptors. Presynaptically localized 5-HT1B receptors are thought to be the autoreceptors that suppress excess 5-HT release. 5-HT's actions are terminated by transporter- mediated reuptake into neurons, leading to catabolism by monoamine oxidase.

[Interactions and regulation (reference wiring, genes placed by orthology)]
* Calcium cation activates TRPC1.
* Serotonin activates HTR2A/HTR2C/HTR2B.
* HTR2A/HTR2C/HTR2B activates GNAQ.
* GNAQ activates PLCB2 group (PLCB2, PLCB3, PLCB1, PLCB4).
* PLCB2 group activates D-myo-Inositol 1,4,5-trisphosphate.
* D-myo-Inositol 1,4,5-trisphosphate activates ITPR1/ITPR2.
* Serotonin activates HTR3A/HTR3B/132424169 [HTR3], HTR6/HTR7, HTR1D group (HTR1D, HTR1A, HTR1F, HTR1E, HTR1B) and HTR5A.
* HTR2A/HTR2C/HTR2B activates CACNA1C group (CACNA1C, CACNA1D, CACNA1F, CACNA1S).
* GNAQ activates PLA2G4E group (PLA2G4E, PLA2G4D, PLA2G4F, PLA2G4B, PLA2G4A).
* HTR5A activates GNAI1 group (GNAI1, GNAI2, GNAI3, GNAO1, GNB1, GNB2, GNB5, GNG3, GNG4, GNG5, GNG7, GNG8, GNG10, GNG11, GNG14, GNG12, GNG13, GNGT1, GNGT2).
* GNAI1 group activates PLCB2 group and KCNJ3 group (KCNJ3, KCNJ6, KCNJ9, KCNJ5).
* GNAI1 group inhibits CACNA1A/CACNA1B and ADCY5.
* HTR1D group activates GNAI1 group.
* HTR6/HTR7 activates GNAS/132438430 [GNAS].
* GNAS/132438430 [GNAS] activates ADCY5.
* Diacylglycerol activates PRKCA/PRKCB/PRKCG.
* Calcium cation activates PRKCA/PRKCB/PRKCG.
* PTGS1/PTGS2 indirectly inhibits ADCY5.
* PRKCA/PRKCB/PRKCG inhibits CASP3.
* Calcium cation indirectly activates HRAS group (HRAS, KRAS, NRAS, 132422776 [HRAS]) and DUSP1.
* DUSP1 inhibits MAPK1/MAPK3 by dephosphorylation.
* MAPK1/MAPK3 activates PRKCA/PRKCB/PRKCG.
* HRAS group activates ARAF/BRAF/RAF1.
* ARAF/BRAF/RAF1 activates MAP2K1.
* MAP2K1 activates MAPK1/MAPK3 by phosphorylation.
* RAPGEF3 activates 3',5'-Cyclic AMP.
* 3',5'-Cyclic AMP activates PRKACA/PRKACB.

[Genes]
* MAOA (132417840): (RefSeq) amine oxidase [flavin-containing] A [K00274; EC 1.4.3.4]
* MAOB (132418861): (RefSeq) amine oxidase [flavin-containing] B [K00274; EC 1.4.3.4]
* ALOX12 (132414597): (RefSeq) polyunsaturated fatty acid lipoxygenase ALOX12 isoform X1 [K00458; EC 1.13.11.31]
* ALOX15 (132414259): (RefSeq) LOW QUALITY PROTEIN: polyunsaturated fatty acid lipoxygenase ALOX15 [K00460; EC 1.13.11.33]
* ALOX5 (132439386): (RefSeq) polyunsaturated fatty acid 5-lipoxygenase [K00461; EC 1.13.11.34]
* TPH1 (132429807): (RefSeq) tryptophan 5-hydroxylase 1 [K00502; EC 1.14.16.4]
* TPH2 (132433899): (RefSeq) tryptophan 5-hydroxylase 2 [K00502; EC 1.14.16.4]
* PTGS1 (132427092): (RefSeq) prostaglandin G/H synthase 1 isoform X1 [K00509; EC 1.14.99.1]
* DDC (132430847): (RefSeq) aromatic-L-amino-acid decarboxylase [K01593; EC 4.1.1.28, 4.1.1.105]
* CASP3 (132417611): (RefSeq) caspase-3 isoform X1 [K02187; EC 3.4.22.56]
* PRKCA (132414178): (RefSeq) protein kinase C alpha type [K02677; EC 2.7.11.13]
* 132422776: GTPase HRas [K02833]
* HRAS (132430204): GTPase HRas [K02833]
* HTR1D (132414760): 5-hydroxytryptamine receptor 1 [K04153]
* HTR1A (132422218): 5-hydroxytryptamine receptor 1 [K04153]
* HTR1F (132424029): 5-hydroxytryptamine receptor 1 [K04153]
* HTR1E (132437360): 5-hydroxytryptamine receptor 1 [K04153]
* HTR1B (132437384): 5-hydroxytryptamine receptor 1 [K04153]
* HTR2A (132413954): 5-hydroxytryptamine receptor 2 [K04157]
* HTR2C (132417869): 5-hydroxytryptamine receptor 2 [K04157]
* HTR2B (132428306): 5-hydroxytryptamine receptor 2 [K04157]
* HTR5A (132430835): 5-hydroxytryptamine receptor 5 [K04161]
* HTR6 (132413058): 5-hydroxytryptamine receptor 6 [K04162]
* HTR7 (132439809): 5-hydroxytryptamine receptor 7 [K04163]
* CACNA1A (132422825): voltage-dependent calcium channel P/Q type alpha-1A [K04344]
* PRKACA (132422814): (RefSeq) cAMP-dependent protein kinase catalytic subunit alpha [K04345; EC 2.7.11.11]
* PRKACB (132433502): (RefSeq) cAMP-dependent protein kinase catalytic subunit beta isoform X1 [K04345; EC 2.7.11.11]
* GNG14 (132421816): guanine nucleotide-binding protein G(I)/G(S)/G(O) subunit gamma-12 [K04347]
* GNG12 (132432863): guanine nucleotide-binding protein G(I)/G(S)/G(O) subunit gamma-12 [K04347]
* BRAF (132431249): (RefSeq) serine/threonine-protein kinase B-raf isoform X1 [K04365; EC 2.7.11.1]
* RAF1 (132432526): (RefSeq) RAF proto-oncogene serine/threonine-protein kinase [K04366; EC 2.7.11.1]
* MAP2K1 (132420885): (RefSeq) dual specificity mitogen-activated protein kinase kinase 1 [K04368; EC 2.7.12.2]
* MAPK1 (132436061): (RefSeq) mitogen-activated protein kinase 1 isoform X1 [K04371; EC 2.7.11.24]
* MAPK3 (132438124): (RefSeq) mitogen-activated protein kinase 3 [K04371; EC 2.7.11.24]
* APP (132424602): amyloid beta A4 protein [K04520]
* GNAO1 (132416288): guanine nucleotide-binding protein G(o) subunit alpha [K04534]
* GNB1 (132426199): guanine nucleotide-binding protein G(I)/G(S)/G(T) subunit beta-1 [K04536]
* GNB2 (132438284): guanine nucleotide-binding protein G(I)/G(S)/G(T) subunit beta-2 [K04537]
* GNB5 (132420992): guanine nucleotide-binding protein subunit beta-5 [K04539]
* GNG3 (132429996): guanine nucleotide-binding protein G(I)/G(S)/G(O) subunit gamma-3 [K04540]
* GNG4 (132439483): guanine nucleotide-binding protein G(I)/G(S)/G(O) subunit gamma-4 [K04541]
* GNG5 (132433547): guanine nucleotide-binding protein G(I)/G(S)/G(O) subunit gamma-5 [K04542]
* GNG7 (132422567): guanine nucleotide-binding protein G(I)/G(S)/G(O) subunit gamma-7 [K04543]
* GNG8 (132415820): guanine nucleotide-binding protein G(I)/G(S)/G(O) subunit gamma-8 [K04544]
* GNG10 (132427161): guanine nucleotide-binding protein G(I)/G(S)/G(O) subunit gamma-10 [K04545]
* GNG11 (132430650): guanine nucleotide-binding protein G(I)/G(S)/G(O) subunit gamma-11 [K04546]
* GNG13 (132437877): guanine nucleotide-binding protein G(I)/G(S)/G(O) subunit gamma-13 [K04547]
* GNGT1 (132430651): guanine nucleotide-binding protein G(T) subunit gamma-T1 [K04548]
* GNGT2 (132415381): guanine nucleotide-binding protein G(I)/G(S)/G(O) subunit gamma-T2 [K04549]
* GNAI1 (132430954): guanine nucleotide-binding protein G(i) subunit alpha [K04630]
* GNAI2 (132432317): guanine nucleotide-binding protein G(i) subunit alpha [K04630]
* GNAI3 (132434964): guanine nucleotide-binding protein G(i) subunit alpha [K04630]
* 132438430: guanine nucleotide-binding protein G(s) subunit alpha [K04632]
* GNAS (132438972): guanine nucleotide-binding protein G(s) subunit alpha [K04632]
* GNAQ (132427279): guanine nucleotide-binding protein G(q) subunit alpha [K04634]
* 132424169: 5-hydroxytryptamine receptor 3 [K04819]
* HTR3A (132428959): 5-hydroxytryptamine receptor 3 [K04819]
* HTR3B (132429371): 5-hydroxytryptamine receptor 3 [K04819]
* CACNA1B (132426876): voltage-dependent calcium channel N type alpha-1B [K04849]
* CACNA1C (132433397): voltage-dependent calcium channel L type alpha-1C [K04850]
* CACNA1D (132432384): voltage-dependent calcium channel L type alpha-1D [K04851]
* CACNA1F (132418063): voltage-dependent calcium channel L type alpha-1F [K04853]
* CACNA1S (132425031): voltage-dependent calcium channel L type alpha-1S [K04857]
* KCND2 (132430719): potassium voltage-gated channel Shal-related subfamily D member 2 [K04892]
* KCNN2 (132423362): potassium intermediate/small conductance calcium-activated channel subfamily N member 2 [K04943]
* ITPR1 (132432469): inositol 1,4,5-triphosphate receptor type 1 [K04958]
* ITPR2 (132433561): inositol 1,4,5-triphosphate receptor type 2 [K04959]
* TRPC1 (132425042): transient receptor potential cation channel subfamily C member 1 [K04964]
* KCNJ3 (132428166): potassium inwardly-rectifying channel subfamily J member 3 [K04997]
* KCNJ5 (132428902): potassium inwardly-rectifying channel subfamily J member 5 [K04999]
* KCNJ6 (132424107): potassium inwardly-rectifying channel subfamily J member 6 [K05000]
* KCNJ9 (132438333): potassium inwardly-rectifying channel subfamily J member 9 [K05002]
* SLC6A4 (132414251): solute carrier family 6 (neurotransmitter transporter, serotonin) member 4 [K05037]
* GABRB3 (132420775): gamma-aminobutyric acid receptor subunit beta [K05181]
* GABRB2 (132421971): gamma-aminobutyric acid receptor subunit beta [K05181]
* GABRB1 (132425995): gamma-aminobutyric acid receptor subunit beta [K05181]
* PLCB2 (132420504): (RefSeq) 1-phosphatidylinositol 4,5-bisphosphate phosphodiesterase beta-2 isoform X2 [K05858; EC 3.1.4.11]
* PLCB3 (132430028): (RefSeq) 1-phosphatidylinositol 4,5-bisphosphate phosphodiesterase beta-3 isoform X1 [K05858; EC 3.1.4.11]
* PLCB1 (132437790): (RefSeq) 1-phosphatidylinositol 4,5-bisphosphate phosphodiesterase beta-1 isoform X1 [K05858; EC 3.1.4.11]
* PLCB4 (132437791): (RefSeq) 1-phosphatidylinositol 4,5-bisphosphate phosphodiesterase beta-4 [K05858; EC 3.1.4.11]
* 132439707: cytochrome P450 2C23-like [K07413; EC 1.14.14.1]
* 132434130: LOW QUALITY PROTEIN: cytochrome P450 2D6 [K07414; EC 1.14.14.1]
* CYP2J2 (132420770): (RefSeq) cytochrome P450 2J2 isoform X1 [K07418; EC 1.14.14.1, 1.14.14.73, 1.14.14.74, 1.14.14.75]
* KRAS (132433553): GTPase KRas [K07827]
* NRAS (132435506): GTPase NRas [K07828]
* RAPGEF3 (132433627): Rap guanine nucleotide exchange factor 3 [K08014]
* 132415124: polyunsaturated fatty acid lipoxygenase ALOX15B-like isoform X1 [K08022; EC 1.13.11.33, 1.13.11.-]
* ADCY5 (132424748): (RefSeq) adenylate cyclase type 5 [K08045; EC 4.6.1.1]
* SLC18A1 (132426761): MFS transporter, DHA1 family, solute carrier family 18 (vesicular amine transporter), member A1/2 [K08155]
* SLC18A2 (132439584): MFS transporter, DHA1 family, solute carrier family 18 (vesicular amine transporter), member A1/2 [K08155]
* ARAF (132418538): (RefSeq) serine/threonine-protein kinase A-Raf isoform X1 [K08845; EC 2.7.11.1]
* PTGS2 (132424082): (RefSeq) prostaglandin G/H synthase 2 [K11987; EC 1.14.99.1]
* PLA2G4E (132419669): (RefSeq) cytosolic phospholipase A2 epsilon [K16342; EC 3.1.1.4]
* PLA2G4D (132419670): (RefSeq) cytosolic phospholipase A2 delta [K16342; EC 3.1.1.4]
* PLA2G4F (132419671): (RefSeq) cytosolic phospholipase A2 zeta [K16342; EC 3.1.1.4]
* PLA2G4B (132420543): (RefSeq) cytosolic phospholipase A2 beta isoform X1 [K16342; EC 3.1.1.4]
* PLA2G4A (132424090): (RefSeq) cytosolic phospholipase A2 isoform X1 [K16342; EC 3.1.1.4]
* PRKCB (132438084): (RefSeq) protein kinase C beta type isoform X1 [K19662; EC 2.7.11.13]
* PRKCG (132416660): (RefSeq) protein kinase C gamma type [K19663; EC 2.7.11.13]
* DUSP1 (132423057): (RefSeq) dual specificity protein phosphatase 1 [K21278; EC 3.1.3.16, 3.1.3.48]
